MapMan bin: Protein biosynthesis > ribosome biogenesis > large ribosomal subunit (LSU) > LSU processome > 60S ribosomal subunit cytoplasmic maturation > ribosome assembly GTPase (LSG1)
Species: Chenopodium quinoa
Database: MapMan bin assignment (PLAZA 5.0)
Identifier: 17.1.2.2.3.1
Parent bin: Protein biosynthesis > ribosome biogenesis > large ribosomal subunit (LSU) > LSU processome > 60S ribosomal subunit cytoplasmic maturation

Genes assigned to this bin (2):
- LOC110683560 (GTPase LSG1-2-like)
- LOC110688173 (GTPase LSG1-2-like)
